Organism: Pseudoxanthomonas broegbernensis. Proteins placed by automatic annotation (unreviewed entries).

Sub-pathway: FMN from riboflavin (ATP route)
Step 1 of 1: riboflavin kinase (EC 2.7.1.26); FAD synthase (EC 2.7.7.2). Genes: B1992_10285 (A0A7V8GLG5)
  riboflavin + ATP = FMN + ADP + H(+) [RHEA:14357]
  FMN + ATP + H(+) = FAD + diphosphate [RHEA:17237]

Pathway: FMN biosynthesis (cofactor biosynthesis) in Pseudoxanthomonas broegbernensis.
